# Acarbose and validamycin biosynthesis - Chryseobacterium lactis
KEGG pathway clac00525
Organism: Chryseobacterium lactis (Prokaryotes > Bacteria > Bacteroidota > Chryseobacterium)
Projected from a reference pathway through KEGG orthologs, so not all of it need apply to this organism.
Class: Metabolism > Biosynthesis of other secondary metabolites

Reactions
* D-Glucose 1-phosphate => dTDP-glucose. dTTP + D-Glucose 1-phosphate <=> Diphosphate + dTDP-glucose (R02328, EC 2.7.7.24). Catalysed by glucose-1-phosphate thymidylyltransferase: rfbA (EG342_07330), EG342_08590.
* dTDP-glucose => dTDP-4-oxo-6-deoxy-D-glucose. dTDP-glucose <=> dTDP-4-oxo-6-deoxy-D-glucose + H2O (R06513, EC 4.2.1.46). Catalysed by dTDP-glucose 4,6-dehydratase: rfbB (EG342_07335).
